TRNA-queuosine biosynthesis in Flaviflexus salsibiostraticola

Class: tRNA modification. Proteins placed by automatic annotation (unreviewed entries).

Member: tRNA-guanosine(34) preQ1 transglycosylase (EC 2.4.2.29). Genes: tgt (EJO69_08595, A0A3Q8WUP5)
  7-aminomethyl-7-carbaguanine + guanosine(34) in tRNA = 7-aminomethyl-7-carbaguanosine(34) in tRNA + guanine [RHEA:24104]
